GDP-alpha-D-mannose biosynthesis in Bifidobacterium scaligerum

Class: Nucleotide-sugar biosynthesis. Proteins placed by automatic annotation (unreviewed entries).

Other members. Genes: CUU80_03530 (A0A2M9HQQ8)
